# phosphoenolpyruvate carboxykinase deficiency pathway

Organism: Chlorocebus sabaeus
Source: Rat Genome Database Pathway Ontology annotations
Evidence codes: ISO sequence orthology

A condition resulting from alterations in the gluconeogenesis pathway due to defects in the cytosolic PCK1 gene.

Genes annotated directly: ISO from SMPDB (22):
- BPGM (bisphosphoglycerate mutase)
- ENO1 (enolase 1)
- FBP1 (fructose-bisphosphatase 1)
- G6PC1 (glucose-6-phosphatase catalytic subunit 1)
- GALM (galactose mutarotase)
- GAPDH (glyceraldehyde-3-phosphate dehydrogenase)
- GPI (glucose-6-phosphate isomerase)
- HK2 (hexokinase 2)
- LDHAL6A (lactate dehydrogenase A like 6A)
- LOC103230584 (uncharacterized LOC103230584)
- MDH2 (malate dehydrogenase 2)
- MPC1 (mitochondrial pyruvate carrier 1)
- PANK1 (pantothenate kinase 1)
- PC (pyruvate carboxylase)
- PCK1 (phosphoenolpyruvate carboxykinase 1)
- PGAM1 (phosphoglycerate mutase 1)
- PGAM2 (phosphoglycerate mutase 2)
- PGM1 (phosphoglucomutase 1)
- SLC25A11 (solute carrier family 25 member 11)
- SLC2A2 (solute carrier family 2 member 2)
- SLC37A4 (solute carrier family 37 member 4)
- TPI1 (triosephosphate isomerase 1)

Identifier: PW:0002617
Synonyms: PCK1 deficiency pathway; PCK deficiency pathway; PEPCK deficiency pathway
Parent terms: is a liver disease pathway; is a inborn error of carbohydrate metabolism pathway
